Organism: Brachypodium distachyon
Source: MapMan bin assignment (PLAZA 5.0)

Genes assigned to this bin (1):
- LOC100832672 (E3 ubiquitin-protein ligase Hakai)

MapMan bin: RNA processing > RNA modification > mRNA methylation > adenosine N6-methylation > E3 ubiquitin ligase (HAKAI)
Identifier: 16.5.8.1.2
Parent bin: RNA processing > RNA modification > mRNA methylation > adenosine N6-methylation
